IMP biosynthesis via de novo pathway in Labrys okinawensis

Class: Purine metabolism. Proteins placed by automatic annotation (unreviewed entries).

Sub-pathway: IMP from 5-formamido-1-(5-phospho-D-ribosyl)imidazole-4-carboxamide
Step 1 of 1: IMP cyclohydrolase (EC 3.5.4.10); phosphoribosylaminoimidazolecarboxamide formyltransferase (EC 2.1.2.3). Genes: purH (C5L14_20865, A0A2S9Q826)
  IMP + H2O = 5-formamido-1-(5-phospho-D-ribosyl)imidazole-4-carboxamide [RHEA:18445]
  (6R)-10-formyltetrahydrofolate + 5-amino-1-(5-phospho-beta-D-ribosyl)imidazole-4-carboxamide = 5-formamido-1-(5-phospho-D-ribosyl)imidazole-4-carboxamide + (6S)-5,6,7,8-tetrahydrofolate [RHEA:22192]

Sub-pathway: N(1)-(5-phospho-D-ribosyl)glycinamide from 5-phospho-alpha-D-ribose 1-diphosphate
Step 1 of 2: amidophosphoribosyltransferase (EC 2.4.2.14). Genes: purF (C5L14_16465, A0A2S9QC38)
  5-phospho-beta-D-ribosylamine + L-glutamate + diphosphate = 5-phospho-alpha-D-ribose 1-diphosphate + L-glutamine + H2O [RHEA:14905]
Step 2 of 2: phosphoribosylamine--glycine ligase (EC 6.3.4.13). Genes: purD (C5L14_07860, A0A2S9QEN9)
  5-phospho-beta-D-ribosylamine + glycine + ATP = N(1)-(5-phospho-beta-D-ribosyl)glycinamide + ADP + phosphate + H(+) [RHEA:17453]

Sub-pathway: N(2)-formyl-N(1)-(5-phospho-D-ribosyl)glycinamide from N(1)-(5-phospho-D-ribosyl)glycinamide (10-formyl THF route)
Step 1 of 1: phosphoribosylglycinamide formyltransferase 1 (EC 2.1.2.2). Genes: purN (C5L14_27110, A0A2S9Q584)
  N(1)-(5-phospho-beta-D-ribosyl)glycinamide + (6R)-10-formyltetrahydrofolate = N(2)-formyl-N(1)-(5-phospho-beta-D-ribosyl)glycinamide + (6S)-5,6,7,8-tetrahydrofolate + H(+) [RHEA:15053]

Sub-pathway: 5-amino-1-(5-phospho-D-ribosyl)imidazole from N(2)-formyl-N(1)-(5-phospho-D-ribosyl)glycinamide
Step 1 of 2: phosphoribosylformylglycinamidine synthase (EC 6.3.5.3). Genes: purS (C5L14_14230, A0A2S9QAY4), purL (C5L14_14175, A0A2S9QCC0)
  N(2)-formyl-N(1)-(5-phospho-beta-D-ribosyl)glycinamide + L-glutamine + ATP + H2O = 2-formamido-N(1)-(5-O-phospho-beta-D-ribosyl)acetamidine + L-glutamate + ADP + phosphate + H(+) [RHEA:17129]
Step 1 of 2: phosphoribosylformylglycinamidine synthase (EC 6.3.5.3); glutaminase (EC 3.5.1.2). Genes: purQ (C5L14_14210, A0A2S9QCB6)
  N(2)-formyl-N(1)-(5-phospho-beta-D-ribosyl)glycinamide + L-glutamine + ATP + H2O = 2-formamido-N(1)-(5-O-phospho-beta-D-ribosyl)acetamidine + L-glutamate + ADP + phosphate + H(+) [RHEA:17129]
  L-glutamine + H2O = L-glutamate + NH4(+) [RHEA:15889]
Step 2 of 2: phosphoribosylformylglycinamidine cyclo-ligase (EC 6.3.3.1). Genes: purM (C5L14_27115, A0A2S9Q5C2)
  2-formamido-N(1)-(5-O-phospho-beta-D-ribosyl)acetamidine + ATP = 5-amino-1-(5-phospho-beta-D-ribosyl)imidazole + ADP + phosphate + H(+) [RHEA:23032]

Sub-pathway: 5-amino-1-(5-phospho-D-ribosyl)imidazole-4-carboxylate from 5-amino-1-(5-phospho-D-ribosyl)imidazole (N5-CAIR route)
Step 1 of 2: 5-(carboxyamino)imidazole ribonucleotide synthase (EC 6.3.4.18). Genes: purK (C5L14_26020, A0A2S9Q5T6)
  5-amino-1-(5-phospho-beta-D-ribosyl)imidazole + hydrogencarbonate + ATP = 5-carboxyamino-1-(5-phospho-D-ribosyl)imidazole + ADP + phosphate + 2 H(+) [RHEA:19317]
Step 2 of 2: 5-(carboxyamino)imidazole ribonucleotide mutase (EC 5.4.99.18). Genes: purE (C5L14_26025, A0A2S9Q5N1)
  5-carboxyamino-1-(5-phospho-D-ribosyl)imidazole + H(+) = 5-amino-1-(5-phospho-D-ribosyl)imidazole-4-carboxylate [RHEA:13193]

Sub-pathway: 5-amino-1-(5-phospho-D-ribosyl)imidazole-4-carboxamide from 5-amino-1-(5-phospho-D-ribosyl)imidazole-4-carboxylate
Step 1 of 2: phosphoribosylaminoimidazolesuccinocarboxamide synthase (EC 6.3.2.6). Genes: purC (C5L14_14245, A0A2S9QAX1), purC (C5L14_04350, A0A2S9QGI8)
  5-amino-1-(5-phospho-D-ribosyl)imidazole-4-carboxylate + L-aspartate + ATP = (2S)-2-[5-amino-1-(5-phospho-beta-D-ribosyl)imidazole-4-carboxamido]succinate + ADP + phosphate + 2 H(+) [RHEA:22628]
Step 2 of 2: adenylosuccinate lyase (EC 4.3.2.2). Genes: C5L14_14265 (A0A2S9QAX5)
  N(6)-(1,2-dicarboxyethyl)-AMP = fumarate + AMP [RHEA:16853]
  (2S)-2-[5-amino-1-(5-phospho-beta-D-ribosyl)imidazole-4-carboxamido]succinate = 5-amino-1-(5-phospho-beta-D-ribosyl)imidazole-4-carboxamide + fumarate [RHEA:23920]
